# Photosynthesis > photophosphorylation > chlororespiration > NADH dehydrogenase-like (NDH) complex > subcomplex B

Organism: Selaginella moellendorffii
Source: MapMan bin assignment (PLAZA 5.0)

Photosynthesis > photophosphorylation > chlororespiration > NADH dehydrogenase-like (NDH) complex > subcomplex B > component PnsB1/NDF1 (1):
- SMO364G0491

Photosynthesis > photophosphorylation > chlororespiration > NADH dehydrogenase-like (NDH) complex > subcomplex B > component PnsB5/NDH18 (1):
SMO137G0197

Identifier: 1.1.8.1.3
Parent bin: Photosynthesis > photophosphorylation > chlororespiration > NADH dehydrogenase-like (NDH) complex
Child terms with annotated genes: Photosynthesis > photophosphorylation > chlororespiration > NADH dehydrogenase-like (NDH) complex > subcomplex B > component PnsB1/NDF1 (1); Photosynthesis > photophosphorylation > chlororespiration > NADH dehydrogenase-like (NDH) complex > subcomplex B > component PnsB5/NDH18 (1)
